L-methionine biosynthesis via salvage pathway in Xanthomonas albilineans GPE PC73

Class: Amino-acid biosynthesis. Proteins placed by automatic annotation (unreviewed entries).

Sub-pathway: L-methionine from S-methyl-5-thio-alpha-D-ribose 1-phosphate
Step 1 of 6: S-methyl-5-thioribose-1-phosphate isomerase (EC 5.3.1.23). Genes: gcn3 (XALc_1726, D2UDW5)
  5-(methylsulfanyl)-alpha-D-ribose 1-phosphate = 5-(methylsulfanyl)-D-ribulose 1-phosphate [RHEA:19989]
  5-deoxy-alpha-D-ribose 1-phosphate = 5-deoxy-D-ribulose 1-phosphate [RHEA:61296]
Step 2 of 6: methylthioribulose 1-phosphate dehydratase (EC 4.2.1.109). Genes: mtnB (XALc_1322, D2UA67)
  5-(methylsulfanyl)-D-ribulose 1-phosphate = 5-methylsulfanyl-2,3-dioxopentyl phosphate + H2O [RHEA:15549]
Step 3 of 6: acireductone synthase (EC 3.1.3.77). Genes: mtnC (XALc_1320, D2UA65)
  5-methylsulfanyl-2,3-dioxopentyl phosphate + H2O = 1,2-dihydroxy-5-(methylsulfanyl)pent-1-en-3-one + phosphate [RHEA:21700]
Step 5 of 6: acireductone dioxygenase (Ni(2+)-requiring) (EC 1.13.11.53); acireductone dioxygenase (Fe(2+)-requiring) (EC 1.13.11.54). Genes: mtnD (XALc_1321, D2UA66)
  1,2-dihydroxy-5-(methylsulfanyl)pent-1-en-3-one + O2 = 3-(methylsulfanyl)propanoate + CO + formate + 2 H(+) [RHEA:14161]
  1,2-dihydroxy-5-(methylsulfanyl)pent-1-en-3-one + O2 = 4-methylsulfanyl-2-oxobutanoate + formate + 2 H(+) [RHEA:24504]
